2-deoxy-D-ribose 1-phosphate degradation in Ereboglobus luteus

Class: Carbohydrate degradation. Proteins placed by automatic annotation (unreviewed entries).

Sub-pathway: D-glyceraldehyde 3-phosphate and acetaldehyde from 2-deoxy-alpha-D-ribose 1-phosphate
Step 2 of 2: deoxyribose-phosphate aldolase (EC 4.1.2.4). Genes: deoC (CKA38_05875, A0A2U8E2T6)
  2-deoxy-D-ribose 5-phosphate = D-glyceraldehyde 3-phosphate + acetaldehyde [RHEA:12821]
